One subsystem of AGORA2 Sphingosinicella microcystinivorans B9, a genome-scale metabolic model of Sphingosinicella microcystinivorans B9, version 2.01: 11 reactions and 8 genes.

1. 3,4-Dihydroxy-2-butanone-4-phosphate synthase, EC 4.1.99.12
   D-ribulose 5-phosphate(2-) => 3,4-dihydroxy-2-butanone 4-phosphate + Formate + proton  (cytosol)
   Genes: (Sphingosinicella_microcystinivorans_B9__.RAST.CDS.771 or Sphingosinicella_microcystinivorans_B9__.RAST.CDS.3501) and (Sphingosinicella_microcystinivorans_B9__.RAST.CDS.771 or Sphingosinicella_microcystinivorans_B9__.RAST.CDS.3501)

2. riboflavin synthase, EC 2.5.1.9
   4-(1-D-Ribitylamino)-5-aminouracil + 3,4-dihydroxy-2-butanone 4-phosphate => 6,7-Dimethyl-8-(1-D-ribityl)lumazine + 2 Water + hydrogenphosphate  (cytosol)
   Genes: Sphingosinicella_microcystinivorans_B9__.RAST.CDS.3500

3. riboflavin synthase, EC 2.5.1.9
   2 6,7-Dimethyl-8-(1-D-ribityl)lumazine => 4-(1-D-Ribitylamino)-5-aminouracil + Riboflavin  (cytosol)
   Genes: Sphingosinicella_microcystinivorans_B9__.RAST.CDS.3502

4. Riboflavin Kinase, EC 2.7.1.26
   ATP + Riboflavin => ADP + FMN + proton  (cytosol)
   Genes: Sphingosinicella_microcystinivorans_B9__.RAST.CDS.610 and Sphingosinicella_microcystinivorans_B9__.RAST.CDS.610

5. FMN Adenylyltransferase, EC 2.7.7.2
   ATP + FMN + proton => Flavin adenine dinucleotide oxidized + Diphosphate  (cytosol)
   Genes: Sphingosinicella_microcystinivorans_B9__.RAST.CDS.610 and Sphingosinicella_microcystinivorans_B9__.RAST.CDS.610

6. Ferroxidase, EC 1.16.3.1
   4 Fe2+ + 4 proton + O2 => 4 Fe3+ + 2 Water  (cytosol)
   Genes: Sphingosinicella_microcystinivorans_B9__.RAST.CDS.1930

7. GTP cyclohydrolase II, EC 3.5.4.25
   GTP + 3 Water => 2,5-Diamino-6-hydroxy-4-(5-phosphoribosylamino)-pyrimidine + Formate + 2 proton + Diphosphate  (cytosol)
   Genes: Sphingosinicella_microcystinivorans_B9__.RAST.CDS.3501 or Sphingosinicella_microcystinivorans_B9__.RAST.CDS.771

8. diaminohydroxyphosphoribosylaminopyrimidine deaminase, EC 3.5.4.26
   2,5-Diamino-6-hydroxy-4-(5-phosphoribosylamino)-pyrimidine + Water + proton => 5-Amino-6-(5-phosphoribosylamino)uracil + Ammonium  (cytosol)
   Genes: Sphingosinicella_microcystinivorans_B9__.RAST.CDS.3503 and Sphingosinicella_microcystinivorans_B9__.RAST.CDS.3503

9. 5-amino-6-(5-phosphoribosylamino)uracil reductase, EC 1.1.1.193
   5-Amino-6-(5-phosphoribosylamino)uracil + proton + Nicotinamide adenine dinucleotide phosphate - reduced => 5-Amino-6-(5-phosphoribitylamino)uracil + Nicotinamide adenine dinucleotide phosphate  (cytosol)
   Genes: Sphingosinicella_microcystinivorans_B9__.RAST.CDS.3503

10. pyrimidine phosphatase, EC 3.1.3.-
   5-Amino-6-(5-phosphoribitylamino)uracil + Water => 4-(1-D-Ribitylamino)-5-aminouracil + hydrogenphosphate  (cytosol)

11. GTP diphosphokinase, EC 2.7.6.5
   ATP + GTP => AMP + Guanosine 3-diphosphate 5-triphosphate + proton  (cytosol)
   Genes: Sphingosinicella_microcystinivorans_B9__.RAST.CDS.3482

Subsystem: Vitamin B2 metabolism